# Homologous recombination - Phascolarctobacterium faecium
KEGG pathway pfac03440
Organism: Phascolarctobacterium faecium (Prokaryotes > Bacteria > other Bacillota > Phascolarctobacterium)
Projected from a reference pathway through KEGG orthologs, so not all of it need apply to this organism.
Class: Genetic Information Processing > Replication and repair

Genes
- recJ (PFJ30894_01820): Single-stranded-DNA-specific exonuclease RecJ [K07462; EC 3.1.-.-]
- ssb (PFJ30894_00408): Single-stranded DNA-binding protein ssb [K03111]
- ssbB (PFJ30894_00711): Single-stranded DNA-binding protein SsbB [K03111]
- recF (PFJ30894_00431): DNA replication and repair protein RecF [K03629]
- recO (PFJ30894_01905): DNA repair protein RecO [K03584]
- recR (PFJ30894_00176): Recombination protein RecR [K06187]
- PFJ30894_01613: recombinase A [K03553]
- ruvA (PFJ30894_01356): Holliday junction ATP-dependent DNA helicase RuvA [K03550]
- ruvB (PFJ30894_01357): Holliday junction ATP-dependent DNA helicase RuvB [K03551; EC 5.6.2.4]
- ruvC (PFJ30894_01355): Crossover junction endodeoxyribonuclease RuvC [K01159; EC 3.1.21.10]
- recG (PFJ30894_01618): ATP-dependent DNA helicase RecG [K03655; EC 5.6.2.4]
- recD2 (PFJ30894_02145): ATP-dependent RecD-like DNA helicase [K03581; EC 3.1.11.5]
- dnaE (PFJ30894_01370): DNA polymerase III subunit alpha [K02337; EC 2.7.7.7]
- polC (PFJ30894_01563): DNA polymerase III PolC-type [K03763; EC 2.7.7.7]
- dnaN (PFJ30894_00433): DNA polymerase III subunit beta [K02338; EC 2.7.7.7]
- dnaX_1 (PFJ30894_00178): DNA polymerase III subunit tau [K02343; EC 2.7.7.7]
- PFJ30894_01141: DNA polymerase III subunit delta [K02340; EC 2.7.7.7]
- dnaX_2 (PFJ30894_00384): DNA polymerase III subunit tau [K02341; EC 2.7.7.7]
- priA (PFJ30894_01586): Primosomal protein N' [K04066; EC 5.6.2.4]
